A KEGG organism pathway
Organism: Sphingobacterium faecium (Prokaryotes > Bacteria > Bacteroidota > Sphingobacterium)
Projected from a reference pathway through KEGG orthologs, so not all of it need apply to this organism.

Reaction sequence 1
(1) UMP <=> UDP. ATP + UMP <=> ADP + UDP (R00158, EC 2.7.4.22). Catalysed by uridylate kinase: pyrH (MUK51_14995).
(2) UDP <=> UTP. ATP + UDP <=> ADP + UTP (R00156, EC 2.7.4.6). Catalysed by nucleoside-diphosphate kinase: MUK51_17140.
(3) UTP => CTP. ATP + UTP + Ammonia <=> ADP + Orthophosphate + CTP (R00571, EC 6.3.4.2). Catalysed by CTP synthase: MUK51_01685. Alternatively: ATP + UTP + L-Glutamine + H2O <=> ADP + Orthophosphate + CTP + L-Glutamate (R00573, EC 6.3.4.2). Catalysed by CTP synthase: MUK51_01685.
(4) CTP <=> CDP. ATP + CDP <=> ADP + CTP (R00570, EC 2.7.4.6). Catalysed by nucleoside-diphosphate kinase: MUK51_17140.

Reaction sequence 2
(1) ADP => dADP. dADP + Thioredoxin disulfide + H2O <=> Thioredoxin + ADP (R02017, EC 1.17.4.1). Catalysed by ribonucleoside-diphosphate reductase alpha chain: nrdE (MUK51_21150); ribonucleoside-diphosphate reductase beta chain: nrdF (MUK51_21145).
(2) dADP => dATP. ATP + dADP <=> ADP + dATP (R01137, EC 2.7.4.6). Catalysed by nucleoside-diphosphate kinase: MUK51_17140.
(3) New starting compound: GDP => dGDP. dGDP + Thioredoxin disulfide + H2O <=> GDP + Thioredoxin (R02019, EC 1.17.4.1). Catalysed by ribonucleoside-diphosphate reductase alpha chain: nrdE; ribonucleoside-diphosphate reductase beta chain: nrdF.
(4) dGDP => dGTP. ATP + dGDP <=> ADP + dGTP (R01857, EC 2.7.4.6). Catalysed by nucleoside-diphosphate kinase: MUK51_17140.
(5) New starting compound: CDP => dCDP. dCDP + Thioredoxin disulfide + H2O <=> Thioredoxin + CDP (R02024, EC 1.17.4.1). Catalysed by ribonucleoside-diphosphate reductase alpha chain: nrdE; ribonucleoside-diphosphate reductase beta chain: nrdF.
(6) dCDP <=> dCTP. ATP + dCDP <=> ADP + dCTP (R02326, EC 2.7.4.6). Catalysed by nucleoside-diphosphate kinase: MUK51_17140.
(7) New starting compound: UDP => dUDP. dUDP + Thioredoxin disulfide + H2O <=> Thioredoxin + UDP (R02018, EC 1.17.4.1). Catalysed by ribonucleoside-diphosphate reductase alpha chain: nrdE; ribonucleoside-diphosphate reductase beta chain: nrdF.
(8) dUDP <=> dUTP. ATP + dUDP <=> ADP + dUTP (R02331, EC 2.7.4.6). Catalysed by nucleoside-diphosphate kinase: MUK51_17140.

Reaction sequence 3
(1) L-Glutamine => Carbamoyl phosphate. 2 ATP + L-Glutamine + HCO3- + H2O <=> 2 ADP + Orthophosphate + L-Glutamate + Carbamoyl phosphate (R00575, EC 6.3.5.5). Catalysed by carbamoyl-phosphate synthase large subunit: carB (MUK51_16020); carbamoyl-phosphate synthase small subunit: carA (MUK51_10475).
(2) Carbamoyl phosphate => N-Carbamoyl-L-aspartate. Carbamoyl phosphate + L-Aspartate <=> Orthophosphate + N-Carbamoyl-L-aspartate (R01397, EC 2.1.3.2). Catalysed by aspartate carbamoyltransferase catalytic subunit: MUK51_00765.
(3) N-Carbamoyl-L-aspartate <=> (S)-Dihydroorotate. (S)-Dihydroorotate + H2O <=> N-Carbamoyl-L-aspartate (R01993, EC 3.5.2.3). Catalysed by dihydroorotase: MUK51_11800, MUK51_13745.
(4) (S)-Dihydroorotate <=> Orotate. (S)-Dihydroorotate + Quinone <=> Orotate + Hydroquinone (R01868, EC 1.3.5.2). Catalysed by dihydroorotate dehydrogenase: MUK51_08235.
(5) Orotate + 5-Phospho-alpha-D-ribose 1-diphosphate <=> Orotidine 5'-phosphate. Orotidine 5'-phosphate + Diphosphate <=> Orotate + 5-Phospho-alpha-D-ribose 1-diphosphate (R01870, EC 2.4.2.10). Catalysed by orotate phosphoribosyltransferase: pyrE (MUK51_04600).
(6) Orotidine 5'-phosphate => UMP. Orotidine 5'-phosphate <=> UMP + CO2 (R00965, EC 4.1.1.23). Catalysed by orotidine-5'-phosphate decarboxylase: pyrF (MUK51_10255).

Reaction sequence 4 (genes listed for only part of it)
(1) UDP => dUDP. Reaction R02018 (nrdE, nrdF), as in step 7 of reaction sequence 2.
(2) dUDP <=> dUTP. Reaction R02331 (MUK51_17140), as in step 8 of reaction sequence 2.
(3) dUTP => dUMP. Reaction R02100. No gene is listed for this step.
(4) dUMP => dTMP. dUMP + 5,10-Methylenetetrahydrofolate <=> Dihydrofolate + dTMP (R02101, EC 2.1.1.45). Catalysed by thymidylate synthase: MUK51_14125.
(5) dTMP => dTDP. Reaction R02094. No gene is listed for this step.
(6) dTDP <=> dTTP. ATP + dTDP <=> ADP + dTTP (R02093, EC 2.7.4.6). Catalysed by nucleoside-diphosphate kinase: MUK51_17140.

Further reactions
  3-Oxopropanoate => 3-Hydroxypropanoate. 3-Hydroxypropanoate + NADP+ <=> 3-Oxopropanoate + NADPH + H+ (R09289, EC 1.1.1.-). Catalysed by 3-hydroxy acid dehydrogenase / malonic semialdehyde reductase: MUK51_10325.
  Uracil => UMP. UMP + Diphosphate <=> Uracil + 5-Phospho-alpha-D-ribose 1-diphosphate (R00966, EC 2.4.2.9). Catalysed by uracil phosphoribosyltransferase: upp (MUK51_15945); pyrimidine operon attenuation protein / uracil phosphoribosyltransferase: pyrR (MUK51_00760), MUK51_01360.
  UMP => Uridine. UMP + H2O <=> Uridine + Orthophosphate (R00963, EC 3.1.3.5). Catalysed by 5'-nucleotidase: MUK51_04060; 5'/3'-nucleotidase: surE (MUK51_04980), surE (MUK51_17975).
  Uridine => UMP. ATP + Uridine <=> ADP + UMP (R00964, EC 2.7.1.48). Catalysed by uridine kinase: MUK51_10605.
  Uridine => UMP. UTP + Uridine <=> UDP + UMP (R00967). Catalysed by uridine kinase: MUK51_10605.
  Uridine => UMP. GTP + Uridine <=> GDP + UMP (R00968, EC 2.7.1.48). Catalysed by uridine kinase: MUK51_10605.
  Uridine => UMP. ITP + Uridine <=> IDP + UMP (R00970). Catalysed by uridine kinase: MUK51_10605.
  Uridine <=> Uracil. Uridine + Orthophosphate <=> Uracil + alpha-D-Ribose 1-phosphate (R01876, EC 2.4.2.3). Catalysed by uridine phosphorylase: MUK51_03740.
  Uridine => UMP. dGTP + Uridine <=> dGDP + UMP (R01880). Catalysed by uridine kinase: MUK51_10605.
  Uridine => UMP. dTTP + Uridine <=> dTDP + UMP (R02097). Catalysed by uridine kinase: MUK51_10605.
  Uridine => UMP. dCTP + Uridine <=> dCDP + UMP (R02327). Catalysed by uridine kinase: MUK51_10605.
  Uridine => UMP. dUTP + Uridine <=> dUDP + UMP (R02332). Catalysed by uridine kinase: MUK51_10605.
  dUMP => Deoxyuridine. dUMP + H2O <=> Deoxyuridine + Orthophosphate (R02102, EC 3.1.3.5). Catalysed by 5'-nucleotidase: MUK51_04060; 5'/3'-nucleotidase: surE.
  Deoxyuridine => dUMP. ATP + Deoxyuridine <=> ADP + dUMP (R02099, EC 2.7.1.21). Catalysed by thymidine kinase: MUK51_13450.
  Deoxyuridine <=> Uracil. Deoxyuridine + Orthophosphate <=> Uracil + 2-Deoxy-D-ribose 1-phosphate (R02484, EC 2.4.2.3). Catalysed by uridine phosphorylase: MUK51_03740.
  dTMP => Thymidine. dTMP + H2O <=> Thymidine + Orthophosphate (R01569, EC 3.1.3.5). Catalysed by 5'-nucleotidase: MUK51_04060; 5'/3'-nucleotidase: surE.
  Thymidine => dTMP. ATP + Thymidine <=> ADP + dTMP (R01567, EC 2.7.1.21). Catalysed by thymidine kinase: MUK51_13450.
  dTTP => dTMP. dTTP + H2O <=> dTMP + Diphosphate (R11323, EC 3.6.1.-). Catalysed by nucleoside triphosphate pyrophosphatase: MUK51_15175.
  UTP => UMP. UTP + H2O <=> UMP + Diphosphate (R00662, EC 3.6.1.-). Catalysed by nucleoside triphosphate pyrophosphatase: MUK51_15175.
  CTP => CMP. CTP + H2O <=> CMP + Diphosphate (R00515, EC 3.6.1.-). Catalysed by nucleoside triphosphate pyrophosphatase: MUK51_15175.
  Cytidine => CMP. ATP + Cytidine <=> ADP + CMP (R00513, EC 2.7.1.48). Catalysed by uridine kinase: MUK51_10605.
  CMP => Cytidine. CMP + H2O <=> Cytidine + Orthophosphate (R00511, EC 3.1.3.5). Catalysed by 5'-nucleotidase: MUK51_04060; 5'/3'-nucleotidase: surE.
  Cytidine => CMP. UTP + Cytidine <=> UDP + CMP (R00516). Catalysed by uridine kinase: MUK51_10605.
  CMP <=> CDP. ATP + CMP <=> ADP + CDP (R00512, EC 2.7.4.25). Catalysed by CMP/dCMP kinase: cmk (MUK51_04370).
  dCMP => Deoxycytidine. dCMP + H2O <=> Deoxycytidine + Orthophosphate (R01664, EC 3.1.3.5). Catalysed by 5'-nucleotidase: MUK51_04060; 5'/3'-nucleotidase: surE.
  Deoxycytidine => dCMP. ATP + Deoxycytidine <=> ADP + dCMP (R01666, EC 2.7.1.74). Catalysed by deoxyadenosine/deoxycytidine kinase: MUK51_09530.
  dCMP <=> dCDP. ATP + dCMP <=> ADP + dCDP (R01665, EC 2.7.4.25). Catalysed by CMP/dCMP kinase: cmk.
  2'-Deoxy-5-hydroxymethylcytidine-5'-diphosphate => 2'-Deoxy-5-hydroxymethylcytidine-5'-triphosphate. 2'-Deoxy-5-hydroxymethylcytidine-5'-diphosphate + ATP <=> 2'-Deoxy-5-hydroxymethylcytidine-5'-triphosphate + ADP (R00139, EC 2.7.4.6). Catalysed by nucleoside-diphosphate kinase: MUK51_17140.
  dCTP => dUTP. dCTP + H2O <=> dUTP + Ammonia (R02325, EC 3.5.4.13). Catalysed by dCTP deaminase: dcd (MUK51_18900).
  Cytidine => CMP. GTP + Cytidine <=> GDP + CMP (R00517, EC 2.7.1.48). Catalysed by uridine kinase: MUK51_10605.
  Cytidine => CMP. dATP + Cytidine <=> dADP + CMP (R01548). Catalysed by uridine kinase: MUK51_10605.
  Cytidine => CMP. dGTP + Cytidine <=> dGDP + CMP (R02091). Catalysed by uridine kinase: MUK51_10605.
  Cytidine => CMP. dCTP + Cytidine <=> dCDP + CMP (R02371). Catalysed by uridine kinase: MUK51_10605.
  Cytidine => CMP. dUTP + Cytidine <=> dUDP + CMP (R02372). Catalysed by uridine kinase: MUK51_10605.
  3'-UMP => Uridine. 3'-UMP + H2O <=> Uridine + Orthophosphate (R01877, EC 3.1.3.6). Catalysed by 5'/3'-nucleotidase: surE.
  3'-CMP => Cytidine. 3'-CMP + H2O <=> Cytidine + Orthophosphate (R02370, EC 3.1.3.6). Catalysed by 5'/3'-nucleotidase: surE.

The pathway described above: Pyrimidine metabolism - Sphingobacterium faecium
KEGG pathway sfae00240
Class: Metabolism > Nucleotide metabolism

Modules complete in this genome
  Pyrimidine ribonucleotide biosynthesis, UMP => UDP/UTP,CDP/CTP (M00052)
  Deoxyribonucleotide biosynthesis, ADP/GDP/CDP/UDP => dATP/dGTP/dCTP/dUTP (M00053)
